Starch and sucrose metabolism in Pantoea agglomerans P10c
Subsystem of AGORA2 Pantoea agglomerans P10c, a genome-scale metabolic model of Pantoea agglomerans P10c, version 2.01. It holds 19 reactions and 14 genes.
Reactions are grouped by the subsystem they have in other AGORA2 strains.

1. Amylomaltase (maltotriose), EC 2.4.1.25
   Maltose + maltotriose => D-glucose + Maltotetraose  (cytoplasm)
   Genes: Pantoea_agglomerans_P10c__.RAST.CDS.1116 or Pantoea_agglomerans_P10c__.RAST.CDS.412

2. beta-glucosidase (methyl-alpha-D-glucoside), EC 3.2.1.21
   H2O + alpha-Methyl-D-glucoside <=> D-glucose + methanol  (cytoplasm)
   Genes: Pantoea_agglomerans_P10c__.RAST.CDS.4483

3. beta-glucosidase, EC 3.2.1.21
   H2O + beta-Methylglucoside <=> D-glucose + methanol  (cytoplasm)
   Genes: Pantoea_agglomerans_P10c__.RAST.CDS.4483

4. Amylomaltase (maltotetraose), EC 2.4.1.25
   Maltose + Maltotetraose => D-glucose + maltopentaose  (cytoplasm)
   Genes: Pantoea_agglomerans_P10c__.RAST.CDS.1116 or Pantoea_agglomerans_P10c__.RAST.CDS.412

5. Amylomaltase (maltopentaose), EC 2.4.1.25
   Maltose + maltopentaose => D-glucose + Maltohexaose  (cytoplasm)
   Genes: Pantoea_agglomerans_P10c__.RAST.CDS.1116 or Pantoea_agglomerans_P10c__.RAST.CDS.412

6. Amylomaltase (maltohexaose), EC 2.4.1.25
   Maltose + Maltohexaose => D-glucose + maltoheptaose  (cytoplasm)
   Genes: Pantoea_agglomerans_P10c__.RAST.CDS.1116 or Pantoea_agglomerans_P10c__.RAST.CDS.412

7. Maltodextrin phosphorylase (maltoheptaose), EC 2.4.1.1
   maltoheptaose + phosphate <=> D-Glucose 1-phosphate + Maltohexaose  (cytoplasm)
   Genes: Pantoea_agglomerans_P10c__.RAST.CDS.1117 or Pantoea_agglomerans_P10c__.RAST.CDS.413

8. Maltodextrin phosphorylase (maltopentaose), EC 2.4.1.1
   maltopentaose + phosphate <=> D-Glucose 1-phosphate + Maltotetraose  (cytoplasm)
   Genes: Pantoea_agglomerans_P10c__.RAST.CDS.413 or Pantoea_agglomerans_P10c__.RAST.CDS.1117

9. Maltodextrin phosphorylase (maltohexaose), EC 2.4.1.1
   Maltohexaose + phosphate <=> D-Glucose 1-phosphate + maltopentaose  (cytoplasm)
   Genes: Pantoea_agglomerans_P10c__.RAST.CDS.1117 or Pantoea_agglomerans_P10c__.RAST.CDS.413

10. 1,4-beta-D-Glucan glucohydrolase, EC 3.2.1.21
   cellobiose + H2O => 2 D-glucose  (cytoplasm)
   Genes: Pantoea_agglomerans_P10c__.RAST.CDS.4483

11. beta-fructofuranosidase, EC 3.2.1.26
   H2O + Sucrose 6-phosphate => D-Fructose + D-Glucose 6-phosphate  (cytoplasm)

12. alpha,alpha-trehalose-phosphate synthase (UDP-forming), EC 2.4.1.15
   D-Glucose 6-phosphate + UDPglucose => H+ + alpha,alpha-Trehalose 6-phosphate + UDP  (cytoplasm)
   Genes: Pantoea_agglomerans_P10c__.RAST.CDS.3668 or Pantoea_agglomerans_P10c__.RAST.CDS.610

13. trehalose-phosphatase, EC 3.1.3.12
   H2O + alpha,alpha-Trehalose 6-phosphate => phosphate + Trehalose  (cytoplasm)
   Genes: Pantoea_agglomerans_P10c__.RAST.CDS.3669

14. Alpha, Alpha-Trehalase, EC 3.2.1.28
   H2O + Trehalose => 2 D-glucose  (cytoplasm)
   Genes: Pantoea_agglomerans_P10c__.RAST.CDS.2939 or Pantoea_agglomerans_P10c__.RAST.CDS.778

15. glycogen synthase (ADPGlc), EC 2.4.1.21
   ADP alpha-D-glucoside(2-) => ADP + Glycogen + H+  (cytoplasm)
   Genes: Pantoea_agglomerans_P10c__.RAST.CDS.1133

16. glycogen phosphorylase
   Glycogen + phosphate => D-Glucose 1-phosphate  (cytoplasm)
   Genes: Pantoea_agglomerans_P10c__.RAST.CDS.413 or Pantoea_agglomerans_P10c__.RAST.CDS.1117 or Pantoea_agglomerans_P10c__.RAST.CDS.1132

17. Alpha-Glucosidase, EC 3.2.1.20
   H2O + Maltose => 2 D-glucose  (cytoplasm)
   Genes: Pantoea_agglomerans_P10c__.RAST.CDS.799

18. maltose-6-phosphate hydrolase, EC 3.2.1.122
   H2O + Maltose 6-phosphate => D-Glucose 6-phosphate + D-glucose  (cytoplasm)

19. UDPglucose Pyrophosphohydrolase, EC 3.6.1.45, 3.6.1.8, 3.6.1.9
   H2O + UDPglucose => D-Glucose 1-phosphate + 2 H+ + UMP  (cytoplasm)
   Genes: Pantoea_agglomerans_P10c__.RAST.CDS.2348